Pathway: Carbapenem biosynthesis - Corynebacterium halotolerans
KEGG pathway chn00332
Organism: Corynebacterium halotolerans (Prokaryotes > Bacteria > Actinomycetota > Corynebacterium)
Projected from a reference pathway through KEGG orthologs, so not all of it need apply to this organism.
Class: Metabolism > Biosynthesis of other secondary metabolites

[Reactions]
* L-Glutamate => L-Glutamyl 5-phosphate. ATP + L-Glutamate <=> ADP + L-Glutamyl 5-phosphate (R00239, EC 2.7.2.11). Catalysed by glutamate 5-kinase: A605_10935.
* L-Glutamyl 5-phosphate => L-Glutamate 5-semialdehyde. L-Glutamate 5-semialdehyde + Orthophosphate + NADP+ <=> L-Glutamyl 5-phosphate + NADPH + H+ (R03313, EC 1.2.1.41). Catalysed by glutamate-5-semialdehyde dehydrogenase: proA (A605_10920).
